Brucella abortus clpP
=====================

Carbohydrate-active enzymes of this genome, by CAZy family (locus or protein name [GenBank protein]).
Taxonomy ID: 235
Lineage: cellular organisms; Bacteria; Pseudomonadati; Pseudomonadota; Alphaproteobacteria; Hyphomicrobiales; Brucellaceae; Brucella/Ochrobactrum group; Brucella; Brucella melitensis group
Glycoside Hydrolases (GH) in 21 proteins; GlycosylTransferases (GT) in 27 proteins; Carbohydrate Esterases (CE) in 3 proteins; Carbohydrate-Binding Modules (CBM) in 2 proteins

GH3
  F6Y31_04565 (NagZ) [QEX80639.1]
GH23
  F6Y31_07755 [QEX81204.1]
  F6Y31_00335 [QEX79883.1]
  F6Y31_03400 [QEX80422.1]
  F6Y31_07395 [QEX81140.1]
GH25
  F6Y31_07415 [QEX81144.1]
  F6Y31_13615 [QEX82346.1]
GH26
  F6Y31_13915 [QEX82400.1]
GH73
  F6Y31_01320 [QEX80062.1]
GH102
  F6Y31_10515 [QEX81695.1]
GH103
  F6Y31_11215 [QEX81910.1]
  F6Y31_00155 [QEX79850.1]
  F6Y31_09255 [QEX81472.1]
  F6Y31_07420 [QEX81145.1]
GH108
  F6Y31_04445 [QEX80615.1]
  F6Y31_05100 [QEX80728.1]
GHnc
  F6Y31_06245 [QEX80931.1]
  F6Y31_11875 [QEX82034.1]
  F6Y31_11220 [QEX81911.1]
GT2
  F6Y31_16835 [QEX82910.1]
  F6Y31_13900 [QEX82397.1]
  F6Y31_04845 [QEX80691.1]
  F6Y31_01700 [QEX80127.1]
  F6Y31_16685 [QEX82885.1]
GT4
  F6Y31_07705 [QEX81195.1]
  F6Y31_02835 [QEX81822.1]
  F6Y31_04085 (fragment) [QEX80547.1]
  F6Y31_02885 [QEX81824.1]
  F6Y31_05090 [QEX80726.1]
GT19
  F6Y31_05985 (LpxB) [QEX80882.1]
GT25
  F6Y31_01825 [QEX80150.1]
  F6Y31_08195 [QEX81284.1]
GT25+GT121
  F6Y31_03275 [QEX81827.1]
GT26
  F6Y31_16845 (fragment) [QEX82912.1]
GT28
  F6Y31_07335 (MurG) [QEX81130.1]
GT30
  F6Y31_16295 [QEX82820.1]
GT32
  F6Y31_05810 (fragment) [QEX80850.1]
GT51
  F6Y31_09025 (MtgA) [QEX81431.1]
  F6Y31_04755 [QEX80673.1]
  F6Y31_00600 [QEX79931.1]
  F6Y31_03120 [QEX80372.1]
GT84+GH189+GH94
  F6Y31_00570 [QEX79925.1]
GT119
  F6Y31_07340 (FtsW) [QEX81131.1]
GTnc
  F6Y31_02145 (fragment) [QEX80207.1]
  F6Y31_05085 [QEX80725.1]
CE4
  F6Y31_01950 (PuuE) [QEX80174.1]
CE9
  F6Y31_15725 (NagA) [QEX82714.1]
CE11
  F6Y31_07300 [QEX81123.1]
CBM50
  F6Y31_02390 [QEX80250.1]
  F6Y31_04615 [QEX80649.1]